Citrobacter braakii RHB08-E3-C01
================================

Carbohydrate-active enzymes of this genome, by CAZy family (locus or protein name [GenBank protein]).
Taxonomy ID: 57706
Lineage: cellular organisms; Bacteria; Pseudomonadati; Pseudomonadota; Gammaproteobacteria; Enterobacterales; Enterobacteriaceae; Citrobacter; Citrobacter freundii complex
Glycoside Hydrolases (GH) in 56 proteins; GlycosylTransferases (GT) in 48 proteins; Carbohydrate Esterases (CE) in 5 proteins; Carbohydrate-Binding Modules (CBM) in 8 proteins

GH1
  NFJ49_04005 (BglA) [WFV82052.1]
  NFJ49_06555 [WFV82515.1]
  NFJ49_00210 [WFV81342.1]
  NFJ49_05085 [WFV82250.1]
GH2
  NFJ49_02995 (EbgA) [WFV81861.1]
  NFJ49_18520 [WFV80330.1]
GH3
  NFJ49_08200 (BglX) [WFV82820.1]
  NFJ49_14480 (NagZ) [WFV79578.1]
GH4
  NFJ49_00075 [WFV81315.1]
  NFJ49_21235 [WFV80836.1]
  NFJ49_21790 (MelA) [WFV80935.1]
  NFJ49_13400 [WFV79393.1]
GH13
  NFJ49_21150 (TreC) [WFV80819.1]
  NFJ49_11355 [WFV83398.1]
  NFJ49_00695 (MalS) [WFV81433.1]
  NFJ49_09450 (AmyA) [WFV83058.1]
  NFJ49_02975 [WFV81857.1]
GH18
  NFJ49_13605 [WFV79430.1]
GH23
  NFJ49_06240 (MltF) [WFV82453.1]
  NFJ49_03680 (MltC) [WFV81990.1]
  NFJ49_20245 (SltY) [WFV80654.1]
  NFJ49_10145 (EmtA) [WFV83185.1]
GH23+CBM50+CBM50
  NFJ49_19150 (MltD) [WFV80450.1]
GH24
  NFJ49_05720 [WFV82366.1]
  NFJ49_00955 [WFV81484.1]
  NFJ49_08585 [WFV82896.1]
  NFJ49_14145 [WFV79525.1]
GH31
  NFJ49_00310 (YicI) [WFV81361.1]
  NFJ49_23110 [WFV81171.1]
GH32
  NFJ49_20770 [WFV80752.1]
  NFJ49_10340 [WFV83220.1]
  NFJ49_20760 [WFV80751.1]
GH37
  NFJ49_10190 [WFV83193.1]
  NFJ49_00970 [WFV81487.1]
GH38
  NFJ49_16505 (MngB) [WFV79950.1]
GH43
  NFJ49_19640 [WFV80538.1]
GH65
  NFJ49_11390 [WFV83405.1]
GH73
  NFJ49_14715 (FlgJ) [WFV79620.1]
GH77
  NFJ49_01455 (MalQ) [WFV81576.1]
GH78
  NFJ49_09770 [WFV83115.1]
GH91
  NFJ49_10345 [WFV83221.1]
GH102
  NFJ49_04395 (MltA) [WFV82122.1]
GH103
  NFJ49_05160 (MltB) [WFV82263.1]
GH105
  NFJ49_09795 [WFV83119.1]
GH130
  NFJ49_02980 [WFV81858.1]
GH186
  NFJ49_11660 [WFV83456.1]
  NFJ49_14870 (MdoG) [WFV83664.1]
GHnc
  NFJ49_00125 [WFV81325.1]
  NFJ49_00700 [WFV81434.1]
  NFJ49_14640 (YceG) [WFV79605.1]
GT2
  NFJ49_08950 [WFV82965.1]
  NFJ49_00535 [WFV83723.1]
  NFJ49_07580 (ArnC) [WFV82702.1]
  NFJ49_04150 (PgaC) [WFV82077.1]
  NFJ49_08805 (WcaE) [WFV82939.1]
  NFJ49_20905 (fragment) [WFV80776.1]
  NFJ49_08785 (WcaA) [WFV82935.1]
  NFJ49_05470 [WFV82319.1]
  NFJ49_01155 [WFV81522.1]
  NFJ49_08895 [WFV82955.1]
  NFJ49_14865 (MdoH) [WFV79648.1]
GT2+GT2
  NFJ49_08910 [WFV82957.1]
GT2+GT25
  NFJ49_18945 [WFV80411.1]
GT4
  NFJ49_05475 [WFV82320.1]
  NFJ49_08830 (WcaI) [WFV82944.1]
  NFJ49_00490 [WFV81395.1]
  NFJ49_05480 [WFV82321.1]
  NFJ49_08860 (WcaL) [WFV82949.1]
  NFJ49_00470 [WFV81392.1]
  NFJ49_04105 (TviE) [WFV82069.1]
GT5
  NFJ49_01415 (GlgA) [WFV81569.1]
GT8
  NFJ49_00485 [WFV81394.1]
  NFJ49_00480 (WaaO) [WFV83721.1]
GT9
  NFJ49_00505 (RfaF) [WFV81397.1]
  NFJ49_00500 (RfaC) [WFV81396.1]
  NFJ49_00465 (RfaQ) [WFV81391.1]
GT19
  NFJ49_19300 (LpxB) [WFV80474.1]
GT20
  NFJ49_09685 (OtsA) [WFV83100.1]
GT26
  NFJ49_23495 (RffM) [WFV81231.1]
GT28
  NFJ49_19740 (MurG) [WFV80558.1]
GT30
  NFJ49_00460 (WaaA) [WFV81390.1]
GT35
  NFJ49_01420 (GlgP) [WFV81570.1]
  NFJ49_01450 (MalP) [WFV81575.1]
GT51
  NFJ49_19460 (MrcB) [WFV80505.1]
  NFJ49_02395 (MtgA) [WFV81749.1]
  NFJ49_06450 (PbpC) [WFV82494.1]
  NFJ49_01555 (MrcA) [WFV81596.1]
GT56
  NFJ49_23505 [WFV81233.1]
GT83
  NFJ49_07565 (ArnT) [WFV82699.1]
GT84+GH189+GH94
  NFJ49_14335 [WFV79555.1]
GT119
  NFJ49_16940 (MrdB) [WFV80026.1]
  NFJ49_19745 (FtsW) [WFV80559.1]
GT120
  NFJ49_23500 (WzyE) [WFV81232.1]
GT121
  NFJ49_00495 (RfaL) [WFV83722.1]
GTnc
  NFJ49_08795 (WcaC) [WFV82937.1]
  NFJ49_08930 [WFV82961.1]
  NFJ49_18955 [WFV80413.1]
CE4+GH153
  NFJ49_04145 (PgaB) [WFV82076.1]
CE8
  NFJ49_16155 [WFV79891.1]
CE9
  NFJ49_16770 (NagA) [WFV80000.1]
  NFJ49_07010 [WFV82594.1]
CE11
  NFJ49_19710 (LpxC) [WFV80552.1]
CBM34+GH13
  NFJ49_18185 (MalZ) [WFV80268.1]
CBM48+GH13
  NFJ49_01405 (GlgX) [WFV81567.1]
  NFJ49_01400 (GlgB) [WFV81566.1]
CBM50
  NFJ49_04075 (ActS) [WFV82064.1]
  NFJ49_04785 (NlpD) [WFV82197.1]
  NFJ49_05350 (LysM) [WFV82295.1]
  NFJ49_13940 (MepM) [WFV79492.1]